DIBOA-glucoside biosynthesis

Organism: Zea mays CML277
Source: MaizeGDB_E2P2_CML277 E2P2 pathway table (computationally predicted pathway/genome database)

Identifier: PWY-6949
Synonyms: DIBOA biosynthesis; DIBOA-Glc biosynthesis
Pathway class: Phytoalexin Biosynthesis
Linked pathways: DIMBOA-glucoside biosynthesis
Expected taxonomic range: Magnoliopsida
Expected taxonomic range: Magnoliopsida
References: PMID 11556781, 10385992, 12620350, 9235894, 18192444, 19577780, 10804466, 12239364

Summary (from the reference record of this pathway):
General Background Benzoxazinoids were identified in the early 1960s as secondary metabolites of the grasses (including the major agricultural crops maize (Zea mays), wheat (Triticum aestivum), and rye (Secale cereale)) that function as natural pesticides and exhibit allelopathic properties [PMID 10804466]. Benzoxazinoids are synthesized in two subfamilies of the Poaceae and sporadically in single species of the dicots [PMID 19577780]. They play an important role in defense against pests such as insects, pathogenic fungi and bacteria. The most common benzoxazinoids are DIBOA and DIMBOA. Since the aglycone benzoxazinoids are autotoxic, they are stored in glucosylated forms that have reduced chemical reactivity [PMID 10804466]. The glucosides are stored in the vacuoles [PMID 12239364]. This allows the plants to store the toxic compounds in anticipation of pathogen attacks, prompting the suggestion to name these compounds "phytoanticipins". About This Pathway The synthesis of benzoxazinoids starts with the cleavage of indole-3-glycerol phosphate (an intermediate in tryptophan biosynthesis) to form indole. Indole is a volatile compound and can be used, in conjunction with several terpenoids, to form cocktails of volatile products that are used in parasitic defense [PMID 11556781]. However, indole can be directed to the pathway described here, where is it converted into benzoxazinoids by a series of cytochrome P450-dependent monooxygenases. In successive reactions catalyzed by Bx2, Bx3, Bx4 and Bx5 four oxygen atoms are introduced into the indole moiety, producing DIBOA, whichis glucosylated by the enzymes Bx8 and Bx9, forming DIBOA-β-D-glucoside. DIBOA is the main benzoxazinoid in barley. Some plants, like maize, continue by modifying DIBOA-β-D-glucoside into DIMBOA-β-D-glucoside. This is described in pathway DIMBOA-glucoside biosynthesis.

Reactions in order:
1. (1S,2R)-1-C-(indol-3-yl)glycerol 3-phosphate => indole + D-glyceraldehyde 3-phosphate (EC 4.1.2.8; RXN0-2381)
   enzyme: indole-3-glycerol-phosphate lyase, encoded by Zm00024ab061710, Zm00024ab061720, Zm00024ab115470, Zm00024ab168230, Zm00024ab307150, Zm00024ab449220
2. indole + dioxygen + a reduced [NADPH-hemoprotein reductase] => indolin-2-one + an oxidized [NADPH-hemoprotein reductase] + H2O (EC 1.14.14.153; RXN-6681)
   no enzyme is linked to this step in the database
3. indolin-2-one + dioxygen + a reduced [NADPH-hemoprotein reductase] => 3-hydroxyindolin-2-one + an oxidized [NADPH-hemoprotein reductase] + H2O (EC 1.14.14.157; RXN-6682)
   no enzyme is linked to this step in the database
4. 3-hydroxyindolin-2-one + dioxygen + a reduced [NADPH-hemoprotein reductase] => HBOA + an oxidized [NADPH-hemoprotein reductase] + H2O (EC 1.14.14.109; RXN-6683)
   no enzyme is linked to this step in the database
5. HBOA + dioxygen + a reduced [NADPH-hemoprotein reductase] => DIBOA + an oxidized [NADPH-hemoprotein reductase] + H2O + H+ (EC 1.14.14.110; RXN-6684)
   no enzyme is linked to this step in the database
6. UDP-α-D-glucose + DIBOA => DIBOA-β-D-glucoside + UDP (EC 2.4.1.202; RXN-7021)
   enzyme: 2,4-dihydroxy-7-methoxy-2H-1,4-benzoxazin-3(4H)-one 2-D-glucosyltransferase, encoded by Zm00024ab033610, Zm00024ab063980, Zm00024ab092500, Zm00024ab096590, Zm00024ab098420, Zm00024ab098470, Zm00024ab136910, Zm00024ab168220, Zm00024ab309580, Zm00024ab309590, Zm00024ab309600, Zm00024ab309620, Zm00024ab309650, Zm00024ab309690

Genes (20): Zm00024ab061710, Zm00024ab061720, Zm00024ab115470, Zm00024ab168230, Zm00024ab307150, Zm00024ab449220, Zm00024ab033610, Zm00024ab063980, Zm00024ab092500, Zm00024ab096590, Zm00024ab098420, Zm00024ab098470, Zm00024ab136910, Zm00024ab168220, Zm00024ab309580, Zm00024ab309590, Zm00024ab309600, Zm00024ab309620, Zm00024ab309650, Zm00024ab309690
